L-lysine biosynthesis via DAP pathway in Rhizobium etli CFN 42

Class: Amino-acid biosynthesis. Proteins placed by automatic annotation (unreviewed entries).

Sub-pathway: (S)-tetrahydrodipicolinate from L-aspartate
Step 1 of 4: aspartate kinase (EC 2.7.2.4). Genes: lysC (RHE_CH03758, Q2K3S9)
  L-aspartate + ATP = 4-phospho-L-aspartate + ADP [RHEA:23776]
Step 2 of 4: aspartate-semialdehyde dehydrogenase (EC 1.2.1.11). Genes: asd (RHE_CH04100, Q2K2U3)
  L-aspartate 4-semialdehyde + phosphate + NADP(+) = 4-phospho-L-aspartate + NADPH + H(+) [RHEA:24284]
Step 3 of 4: 4-hydroxy-tetrahydrodipicolinate synthase (EC 4.3.3.7). Genes: dapAch2 (RHE_CH01381, Q2KAF2)
  L-aspartate 4-semialdehyde + pyruvate = (2S,4S)-4-hydroxy-2,3,4,5-tetrahydrodipicolinate + H2O + H(+) [RHEA:34171]
Step 4 of 4: 4-hydroxy-tetrahydrodipicolinate reductase (EC 1.17.1.8). Genes: dapB (RHE_CH00170, Q2KDU1)
  (S)-2,3,4,5-tetrahydrodipicolinate + NAD(+) + H2O = (2S,4S)-4-hydroxy-2,3,4,5-tetrahydrodipicolinate + NADH + H(+) [RHEA:35323]
  (S)-2,3,4,5-tetrahydrodipicolinate + NADP(+) + H2O = (2S,4S)-4-hydroxy-2,3,4,5-tetrahydrodipicolinate + NADPH + H(+) [RHEA:35331]
Step 4 of 4: 4-hydroxy-tetrahydrodipicolinate reductase (EC 1.17.1.8). Genes: dapB (RHE_CH02593, Q2K721)
  (S)-2,3,4,5-tetrahydrodipicolinate + NADP(+) + H2O = (2S,4S)-4-hydroxy-2,3,4,5-tetrahydrodipicolinate + NADPH + H(+) [RHEA:35331]
  (S)-2,3,4,5-tetrahydrodipicolinate + NAD(+) + H2O = (2S,4S)-4-hydroxy-2,3,4,5-tetrahydrodipicolinate + NADH + H(+) [RHEA:35323]

Sub-pathway: L-lysine from DL-2,6-diaminopimelate
Step 1 of 1: diaminopimelate decarboxylase (EC 4.1.1.20). Genes: lysA (RHE_CH03797, Q2K3P1)
  meso-2,6-diaminopimelate + H(+) = L-lysine + CO2 [RHEA:15101]
